Galactose metabolism in unclassified Prevotellaceae (metagenomic species pangenome msp_0495)
Subsystem of Gut microbiome atlas model msp_0495, a genome-scale metabolic model of unclassified Prevotellaceae (metagenomic species pangenome msp_0495). It holds 19 reactions.
The model file names no subsystems; reactions are grouped by the subsystem or pathway that their identifiers have in BiGG, VMH, KEGG or MetaCyc, so a group may be only a fragment of its pathway.

reaction | equation | compartment | EC | gene rule | PMID
UDPglucose 4-epimerase | UDP-glucose <-> UDP-galactose | cytosol | 5.1.3.2 | - | -
UDP-D-galactopyranose furanomutase | UDP-galactose <-> UDP-D-galacto-1,4-furanose | cytosol | 5.4.99.9 | - | -
UDPglucose:alpha-D-galactose-1-phosphate uridylyltransferase | UDP-glucose + D-Galactose 1-phosphate <-> UDP-galactose + Glucose-1-phosphate | cytosol | 2.7.7.12 | - | -
Galactosylglycerol galactohydrolase | H2O + Galactosylglycerol -> Glycerol + Galactose | cytosol | 3.2.1.22 | - | -
ATP:D-galactose 1-phosphotransferase | ATP + Galactose -> ADP + D-Galactose 1-phosphate | cytosol | 2.7.1.6 | - | -
1-alpha-D-Galactosyl-myo-inositol galactohydrolase | H2O + Galactinol -> Galactose + L-Inositol | cytosol | 3.2.1.22 | - | -
Epimelibiose galactohydrolase | H2O + Epimelibiose -> Galactose + D-Mannose | cytosol | 3.2.1.22 | - | -
Melibiitol galactohydrolase | H2O + Melibiitol -> Galactose + Sorbitol | cytosol | 3.2.1.22 | - | -
ATP:D-tagatose-6-phosphate 1-phosphotransferase | ATP + D-Tagatose 6-phosphate -> ADP + D-Tagatose 1,6-biphosphate | cytosol | 2.7.1.11, 2.7.1.144, 2.7.1.145, 2.7.1.56 | - | -
ITP:D-Tagatose 6-phosphate 1-phosphotransferase | ITP + D-Tagatose 6-phosphate <-> IDP + D-Tagatose 1,6-biphosphate | cytosol | 2.7.1.11 | - | -
CTP:D-Tagatose 6-phosphate 1-phosphotransferase | CTP + D-Tagatose 6-phosphate -> CDP + D-Tagatose 1,6-biphosphate | cytosol | 2.7.1.11 | - | -
UTP:D-Tagatose 6-phosphate 1-phosphotransferase | UTP + D-Tagatose 6-phosphate -> UDP + D-Tagatose 1,6-biphosphate | cytosol | 2.7.1.11 | - | -
a-galactosidase (stachyose) | H2O + Stachyose -> Galactose + Melitose | cytosol | 3.2.1.22 | - | -
Raffinose galactohydrolase | H2O + Melitose -> Sucrose + Galactose | cytosol | 3.2.1.22 | - | -
alpha-D-Glucoside glucohydrolase | H2O + Sucrose -> D-Glucose + D-Fructose | cytosol | 3.2.1.20, 3.2.1.26, 3.2.1.48 | - | -
rxn03838 | H2O + Manninotriose -> Galactose + Melibiose | cytosol | 3.2.1.22 | - | -
alpha-D-Glucoside glucohydrolase | H2O + Melibiose -> D-Glucose + Galactose | cytosol | 3.2.1.20, 3.2.1.22 | - | -
Protein-N(pai)-phosphohistidine:sugar N(pai)-phosphotransferase | H+ + LACT + Protein N-pros-phosphohistidine -> Lactose-6-phosphate + Protein histidine | cytosol | 2.7.1.69 | - | -
Protein-N(pai)-phosphohistidine:sugar N(pai)-phosphotransferase | H+ + Dulcose + Protein N-pros-phosphohistidine -> Galactitol 1-phosphate + Protein histidine | cytosol | 2.7.1.69 | - | -